One carbon pool by folate in TM7 phylum sp. oral taxon 952
Subsystem of 2572089.3 (emmamglass/Bacterial_Pathogens_GENRE_Database), a genome-scale metabolic model of TM7 phylum sp. oral taxon 952. It holds 9 reactions and 4 genes.
The model file names no subsystems; reactions are grouped by the subsystem or pathway that their identifiers have in BiGG, VMH, KEGG or MetaCyc, so a group may be only a fragment of its pathway.
Identifiers like sox:TM7x_02930 are KEGG genes, often of other species, which seem to stand in for this genome's matching genes.

reaction | equation | compartment | EC | gene rule | PMID
rxn35246_c: Methenyltetrahydrofolate Cyclohydrolase | 10-Formyltetrahydrofolate + H+ ⇌ 5-10-Methenyltetrahydrofolate + H2O | cytosol | 3.5.4.9 | sox:TM7x_02930 | -
rxn32777_c: Methylenetetrahydrofolate Dehydrogenase (Nadp+) | NADPH + 5-10-Methenyltetrahydrofolate ⇌ NADP + 5-10-Methylenetetrahydrofolate | cytosol | 1.5.1.5 | sox:TM7x_02930 | -
rxn30128_c: 10-Formyltetrahydrofolate:L-methionyl-tRNA N-formyltransferase | 10-Formyltetrahydrofolate + L-Methionyl-tRNA ⇌ N-Formylmethionyl-tRNA + H+ + Tetrahydrofolate | cytosol | 2.1.2.9 | sox:TM7x_00720 or ean:Eab7_1776 | -
rxn12649_c: 5,6,7,8-Tetrahydrofolate:Nadp+ Oxidoreductase | Folate + 2 NADPH + 2 H+ ⇌ 2 NADP + Tetrahydrofolate | cytosol | 1.5.1.3 | sox:TM7x_02100 | -
rxn30104_c: 5,6,7,8-tetrahydrofolate:NADP+ oxidoreductase | NADP + Tetrahydrofolate ⇌ NADPH + H+ + Dihydrofolate | cytosol | 1.5.1.3 | sox:TM7x_02100 | -
rxn01601_c: Dihydrofolate:NAD+ oxidoreductase | NAD + Dihydrofolate ⇌ NADH + H+ + Folate | cytosol | 1.5.1.3 | sox:TM7x_02100 | -
rxn14120_c: 5,6,7,8-Tetrahydrofolate:NAD+ oxidoreductase | 2 NAD + Tetrahydrofolate ⇌ 2 NADH + 2 H+ + Folate | cytosol | 1.5.1.3 | sox:TM7x_02100 | -
rxn01602_c: Dihydrofolate:NADP+ oxidoreductase | NADP + Dihydrofolate ⇌ NADPH + H+ + Folate | cytosol | 1.5.1.3 | sox:TM7x_02100 | -
rxn32434_c: 5,6,7,8-Tetrahydrofolate:NAD+ oxidoreductase | NADH + H+ + Dihydrofolate ⇌ NAD + Tetrahydrofolate | cytosol | 1.5.1.3 | sox:TM7x_02100 | -

Genes: sox:TM7x_02930, sox:TM7x_02100, sox:TM7x_00720, ean:Eab7_1776